Organism: Rattus norvegicus (translated from human by orthology)
Evidence: text mining, prediction, high-throughput screens or automatic expansion of pathway diagrams; not curated as such by hand

Text-mined or predicted regulation:
- A6JJR8 acts on [this gene product] [NetworKIN; PMID 17570479]
- Egf acts on [this gene product] [BEL-Large-Corpus; PMID 17081983]
- Gsk3b acts on [this gene product] [NetworKIN; PMID 17570479]
- Mapk8 acts on [this gene product] [NetworKIN; PMID 17570479]
- Transcription factors without a cited paper, each regulates transcription of [this gene product]: A0A8I5ZRK7, Mynn, Smad5, Zfp318 [ReMap, DoRothEA confidence D]; A6KC47, Ets1, Fos [PAZAR, DoRothEA confidence D]; E2f4 [ARACNe-GTEx, PAZAR, DoRothEA confidence D]; Egr1 [ENCODE-proximal, PAZAR, DoRothEA confidence D]; Jund, Taf1 [ENCODE-proximal]

Target: A0A8I5ZLV3
Identifier: A0A8I5ZLV3